EMBL GEMs Deinococcus peraridilitoris DSM 19664: Nitrogen metabolism
Organism: Deinococcus peraridilitoris DSM 19664
7 reactions and 5 genes.
The model file names no subsystems; reactions are grouped by the subsystem or pathway that their identifiers have in BiGG, VMH, KEGG or MetaCyc, so a group may be only a fragment of its pathway.

- Agmatine + H2O => H+ + Ammonium + N-Carbamoylputrescine in the cytosol. Agmatine deaminase (EC 3.5.3.12), encoded by WP_085931730.1.
- 2 H+ + 2 H2O + N-Carbamoylputrescine => Bicarbonate + Ammonium + Putrescine in the cytosol. N-carbamoylputrescine amidohydrolase, no gene assigned.
- Allantoin + H2O => Allantoate + H+ in the cytosol. Allantoinase (EC 3.5.2.5), encoded by WP_015234064.1.
- CO2 + 5,10-Methylenetetrahydrofolate + NADH + Ammonium => Glycine + NAD+ + 5,6,7,8-Tetrahydrofolate in the cytosol. GLYCL 2 (EC 2.1.2.10), encoded by WP_015236424.1.
- CO2 + H2O <=> Carbonic acid in the cytosol. Carboxylic acid dissociation, encoded by WP_015236335.1.
- 3 Menaquinol 8 [cytosol] + 2 H+ [periplasm] + Nitrite [periplasm] => 3 Menaquinone 8 [cytosol] + 2 H2O [periplasm] + Ammonium [periplasm]. Nitrite Reductase (Menaquinole-8, periplasm), no gene assigned.
- 2 H+ + H2O + (-)-Ureidoglycolate => CO2 + Glyoxylate + 2 Ammonium in the cytosol. Ureidoglycolate hydrolase (EC 3.5.3.19), encoded by WP_015237435.1.

Genes: WP_085931730.1, WP_015234064.1, WP_015236424.1, WP_015236335.1, WP_015237435.1